Organism: Setaria viridis
Source: MapMan bin assignment (PLAZA 5.0)

Classical (2):
LOC117865163 LOC117834225

Subgroup 2 (1):
- LOC117861562 (uncharacterized LOC117861562)

Subgroup 3 (1):
LOC117865271

Atypical (4):
LOC117843501, LOC117848637, LOC117852115, Sevir.1G341600

MapMan bin: Protein modification > phosphorylation > protein tyrosine phosphatase (PTP) superfamily
Identifier: 18.4.24
Parent bin: Protein modification > phosphorylation
Child terms with annotated genes: Protein modification > phosphorylation > protein tyrosine phosphatase (PTP) superfamily > classical PTP phosphatase (2); Protein modification > phosphorylation > protein tyrosine phosphatase (PTP) superfamily > PTP phosphatase (LMW) (1); Protein modification > phosphorylation > protein tyrosine phosphatase (PTP) superfamily > PTP phosphatase (SSU72) (1); Protein modification > phosphorylation > protein tyrosine phosphatase (PTP) superfamily > atypical PTP phosphatase (PFA-DSP) (4)
